A KEGG organism pathway
Organism: Ornithodoros turicata (relapsing fever tick) (Eukaryotes > Animals > other Arthropods > Chelicerates)
Genes are placed on KEGG's reference pathway by orthology. The organism may not use every step.
Only part of this genome's gene assignments is listed here.

Genes:
135369889: heat shock protein 68-like [K03283]
135369892: heat shock protein 68-like [K03283]
135369961: heat shock protein 68-like [K03283]
135396726: heat shock protein 70 B2-like [K03283]
Bx42 (135368775): SNW domain-containing protein 1 [K06063]
135370056: peptidyl-prolyl isomerase H (cyclophilin H) [K09567; EC 5.2.1.8]
Prp19 (135368268): pre-mRNA-processing factor 19 [K10599; EC 2.3.2.27]
SmB (135378303): small nuclear ribonucleoprotein B and B' [K11086]
SmD1 (135400188): small nuclear ribonucleoprotein D1 [K11087]
snRNP-U1-C (135391182): U1 small nuclear ribonucleoprotein C [K11095]
SmD2 (135396947): small nuclear ribonucleoprotein D2 [K11096]
SmE (135378264): small nuclear ribonucleoprotein E [K11097]
135396701: U4/U6.U5 tri-snRNP-associated protein 1 [K11984]
135368229: U6 snRNA-associated Sm-like protein LSm2 [K12621]
LSm3 (135396391): U6 snRNA-associated Sm-like protein LSm3 [K12622]
135390724: U6 snRNA-associated Sm-like protein LSm4 [K12623]
135386359: U6 snRNA-associated Sm-like protein LSm5 [K12624]
LSm7 (135397464): U6 snRNA-associated Sm-like protein LSm7 [K12626]
135388010: U6 snRNA-associated Sm-like protein LSm8 [K12627]
135369356: U4/U6 small nuclear ribonucleoprotein Prp4-like [K12662]
135375148: U4/U6 small nuclear ribonucleoprotein Prp4-like [K12662]
Cypl (135397745): peptidyl-prolyl cis-trans isomerase-like 1 [K12733; EC 5.2.1.8]
135386375: heterogeneous nuclear ribonucleoprotein A1/A3 [K12741]
Hel25E (135368285): ATP-dependent RNA helicase UAP56/SUB2 [K12812; EC 5.6.2.7]
l(2)37Cb (135368239): pre-mRNA-splicing factor ATP-dependent RNA helicase DHX16 [K12813; EC 5.6.2.6]
l(1)G0007 (135388175): pre-mRNA-splicing factor ATP-dependent RNA helicase DHX38/PRP16 [K12815; EC 5.6.2.6]
pea (135367340): ATP-dependent RNA helicase DHX8/PRP22 [K12818; EC 5.6.2.6]
Dhx15 (135377656): pre-mRNA-splicing factor ATP-dependent RNA helicase DHX15/PRP43 [K12820; EC 5.6.2.6]
noi (135387850): splicing factor 3A subunit 3 [K12827]
Sf3b1 (135366512): splicing factor 3B subunit 1 [K12828]
Sf3b3 (135378034): splicing factor 3B subunit 3 [K12830]
Spx (135370691): splicing factor 3B subunit 4 [K12831]
Sf3b6 (135393973): pre-mRNA branch site protein p14 [K12833]
Phf5a (135393423): PHD finger-like domain-containing protein 5A [K12834]
135366610: ATP-dependent RNA helicase DDX42 [K12835; EC 5.6.2.7]
U2af38 (135385403): splicing factor U2AF 35 kDa subunit [K12836]
U2af50 (135367331): splicing factor U2AF 65 kDa subunit [K12837]
Prp31 (135392088): U4/U6 small nuclear ribonucleoprotein PRP31 [K12844]
hoip (135391989): U4/U6 small nuclear ribonucleoprotein SNU13 [K12845]
Usp39 (135391738): U4/U6.U5 tri-snRNP-associated protein 2 [K12847]
135394579: U4/U6.U5 tri-snRNP component SNU23 [K12848]
135366863: 116 kDa U5 small nuclear ribonucleoprotein component [K12852]
Prp6 (135393958): pre-mRNA-processing factor 6 [K12855]
Prp8 (135371151): pre-mRNA-processing factor 8 [K12856]
135375249: U5 small nuclear ribonucleoprotein 40 kDa protein-like [K12857]
135366415: ATP-dependent RNA helicase DDX23/PRP28 [K12858; EC 5.6.2.7]
135391663: thioredoxin-like protein 4A [K12859]
Cdc5 (135388451): pre-mRNA-splicing factor CDC5/CEF1 [K12860]
Tango4 (135394400): pleiotropic regulator 1 [K12862]
c12.1 (135366725): protein CWC15 [K12863]
135377749: beta-catenin-like protein 1 [K12864]
fand (135368982): pre-mRNA-splicing factor SYF1 [K12867]
crn (135376689): crooked neck [K12869]
135366264: pre-mRNA-splicing factor RBM22/SLT11 [K12872]
tsu (135389045): RNA-binding protein 8A [K12876]
mago (135392622): protein mago nashi [K12877]
tex (135396945): THO complex subunit 3 [K12880]
Cbp80 (135388587): nuclear cap-binding protein subunit 1 [K12882]
Cbp20 (135369512): nuclear cap-binding protein subunit 2 [K12883]
SF2 (135370142): serine/arginine-rich splicing factor 1 [K12890]
135400660: serine/arginine-rich splicing factor 4/5/6 [K12893]
135394063: serine/arginine-rich splicing factor 7 [K12896]
135396813: ATP-dependent RNA helicase [K13025; EC 5.6.2.7]
135376268: U2 spliceosomal RNA [K14277]
135376335: U2 spliceosomal RNA [K14277]
135376346: U2 spliceosomal RNA [K14277]
135379214: U5 spliceosomal RNA [K14279]
135379215: U5 spliceosomal RNA [K14279]
135379216: U5 spliceosomal RNA [K14279]
135379217: U5 spliceosomal RNA [K14279]
135379218: U5 spliceosomal RNA [K14279]
135379220: U5 spliceosomal RNA [K14279]
135379221: U5 spliceosomal RNA [K14279]
135379222: U5 spliceosomal RNA [K14279]
135379223: U5 spliceosomal RNA [K14279]
135379224: U5 spliceosomal RNA [K14279]
135379225: U5 spliceosomal RNA [K14279]
135379226: U5 spliceosomal RNA [K14279]
135379227: U5 spliceosomal RNA [K14279]
135379228: U5 spliceosomal RNA [K14279]
135379229: U5 spliceosomal RNA [K14279]
135379231: U5 spliceosomal RNA [K14279]
135379232: U5 spliceosomal RNA [K14279]
135379233: U5 spliceosomal RNA [K14279]
135379234: U5 spliceosomal RNA [K14279]
135379235: U5 spliceosomal RNA [K14279]
135379236: U5 spliceosomal RNA [K14279]
135379237: U5 spliceosomal RNA [K14279]
135379238: U5 spliceosomal RNA [K14279]
135379239: U5 spliceosomal RNA [K14279]
135379240: U5 spliceosomal RNA [K14279]
135379242: U5 spliceosomal RNA [K14279]
135379243: U5 spliceosomal RNA [K14279]
135379244: U5 spliceosomal RNA [K14279]
135379246: U5 spliceosomal RNA [K14279]
135379247: U5 spliceosomal RNA [K14279]
135379248: U5 spliceosomal RNA [K14279]
135379249: U5 spliceosomal RNA [K14279]
135379250: U5 spliceosomal RNA [K14279]
135379251: U5 spliceosomal RNA [K14279]
135379253: U5 spliceosomal RNA [K14279]
135379254: U5 spliceosomal RNA [K14279]
135379256: U5 spliceosomal RNA [K14279]
135379257: U5 spliceosomal RNA [K14279]
135379258: U5 spliceosomal RNA [K14279]
135379259: U5 spliceosomal RNA [K14279]
135379260: U5 spliceosomal RNA [K14279]
135379261: U5 spliceosomal RNA [K14279]
135379262: U5 spliceosomal RNA [K14279]
135379263: U5 spliceosomal RNA [K14279]
135379265: U5 spliceosomal RNA [K14279]
135379266: U5 spliceosomal RNA [K14279]
135379267: U5 spliceosomal RNA [K14279]
135379268: U5 spliceosomal RNA [K14279]
135379269: U5 spliceosomal RNA [K14279]
135379271: U5 spliceosomal RNA [K14279]
135379272: U5 spliceosomal RNA [K14279]
135379273: U5 spliceosomal RNA [K14279]
135379274: U5 spliceosomal RNA [K14279]
135379275: U5 spliceosomal RNA [K14279]
135379277: U5 spliceosomal RNA [K14279]
135379278: U5 spliceosomal RNA [K14279]
135379279: U5 spliceosomal RNA [K14279]
135379280: U5 spliceosomal RNA [K14279]
135379281: U5 spliceosomal RNA [K14279]
135379282: U5 spliceosomal RNA [K14279]
135379283: U5 spliceosomal RNA [K14279]
135379284: U5 spliceosomal RNA [K14279]
135379285: U5 spliceosomal RNA [K14279]
135379286: U5 spliceosomal RNA [K14279]
135379288: U5 spliceosomal RNA [K14279]
135379289: U5 spliceosomal RNA [K14279]
135379290: U5 spliceosomal RNA [K14279]
135379291: U5 spliceosomal RNA [K14279]
135379292: U5 spliceosomal RNA [K14279]
135379293: U5 spliceosomal RNA [K14279]
135379294: U5 spliceosomal RNA [K14279]
135379295: U5 spliceosomal RNA [K14279]
135379296: U5 spliceosomal RNA [K14279]
135379297: U5 spliceosomal RNA [K14279]
135379299: U5 spliceosomal RNA [K14279]
135379300: U5 spliceosomal RNA [K14279]
135379303: U5 spliceosomal RNA [K14279]
135379304: U5 spliceosomal RNA [K14279]
135379305: U5 spliceosomal RNA [K14279]
135379306: U5 spliceosomal RNA [K14279]
135379307: U5 spliceosomal RNA [K14279]
135379308: U5 spliceosomal RNA [K14279]
135379309: U5 spliceosomal RNA [K14279]
135379310: U5 spliceosomal RNA [K14279]
135379312: U5 spliceosomal RNA [K14279]
135379313: U5 spliceosomal RNA [K14279]
135379314: U5 spliceosomal RNA [K14279]
135379315: U5 spliceosomal RNA [K14279]
135379316: U5 spliceosomal RNA [K14279]
135379317: U5 spliceosomal RNA [K14279]
135379319: U5 spliceosomal RNA [K14279]
135379320: U5 spliceosomal RNA [K14279]
135379321: U5 spliceosomal RNA [K14279]
135379322: U5 spliceosomal RNA [K14279]
135379324: U5 spliceosomal RNA [K14279]
135379325: U5 spliceosomal RNA [K14279]
135379326: U5 spliceosomal RNA [K14279]
135379327: U5 spliceosomal RNA [K14279]
135379328: U5 spliceosomal RNA [K14279]
135379329: U5 spliceosomal RNA [K14279]
135379330: U5 spliceosomal RNA [K14279]
135379331: U5 spliceosomal RNA [K14279]
135379332: U5 spliceosomal RNA [K14279]
135379333: U5 spliceosomal RNA [K14279]
135379335: U5 spliceosomal RNA [K14279]
135379336: U5 spliceosomal RNA [K14279]
135379337: U5 spliceosomal RNA [K14279]
135379338: U5 spliceosomal RNA [K14279]
135379339: U5 spliceosomal RNA [K14279]
135379340: U5 spliceosomal RNA [K14279]
135379341: U5 spliceosomal RNA [K14279]
135379342: U5 spliceosomal RNA [K14279]
135379343: U5 spliceosomal RNA [K14279]
135379344: U5 spliceosomal RNA [K14279]
135379346: U5 spliceosomal RNA [K14279]
135379347: U5 spliceosomal RNA [K14279]
135379348: U5 spliceosomal RNA [K14279]
135379349: U5 spliceosomal RNA [K14279]
135379350: U5 spliceosomal RNA [K14279]
135379351: U5 spliceosomal RNA [K14279]
135379352: U5 spliceosomal RNA [K14279]
135379353: U5 spliceosomal RNA [K14279]
135379354: U5 spliceosomal RNA [K14279]
135379355: U5 spliceosomal RNA [K14279]
135379357: U5 spliceosomal RNA [K14279]
135379358: U5 spliceosomal RNA [K14279]
135379359: U5 spliceosomal RNA [K14279]
135379360: U5 spliceosomal RNA [K14279]
135379361: U5 spliceosomal RNA [K14279]
135379362: U5 spliceosomal RNA [K14279]
135379363: U5 spliceosomal RNA [K14279]
135379365: U5 spliceosomal RNA [K14279]
135379366: U5 spliceosomal RNA [K14279]
135379367: U5 spliceosomal RNA [K14279]
135379369: U5 spliceosomal RNA [K14279]
135379370: U5 spliceosomal RNA [K14279]
135379371: U5 spliceosomal RNA [K14279]
135379372: U5 spliceosomal RNA [K14279]
135379373: U5 spliceosomal RNA [K14279]
135379374: U5 spliceosomal RNA [K14279]
135379375: U5 spliceosomal RNA [K14279]
135379376: U5 spliceosomal RNA [K14279]
135379377: U5 spliceosomal RNA [K14279]
135379378: U5 spliceosomal RNA [K14279]
135379381: U5 spliceosomal RNA [K14279]
135379382: U5 spliceosomal RNA [K14279]
135379383: U5 spliceosomal RNA [K14279]
135379384: U5 spliceosomal RNA [K14279]
135379385: U5 spliceosomal RNA [K14279]
135379387: U5 spliceosomal RNA [K14279]
135379388: U5 spliceosomal RNA [K14279]
135379389: U5 spliceosomal RNA [K14279]
135379390: U5 spliceosomal RNA [K14279]
135379391: U5 spliceosomal RNA [K14279]
135379393: U5 spliceosomal RNA [K14279]
135379394: U5 spliceosomal RNA [K14279]
135379395: U5 spliceosomal RNA [K14279]
135379397: U5 spliceosomal RNA [K14279]
135379398: U5 spliceosomal RNA [K14279]
135379399: U5 spliceosomal RNA [K14279]
135379400: U5 spliceosomal RNA [K14279]
135379401: U5 spliceosomal RNA [K14279]
135379402: U5 spliceosomal RNA [K14279]
135379403: U5 spliceosomal RNA [K14279]
135379405: U5 spliceosomal RNA [K14279]
135379406: U5 spliceosomal RNA [K14279]
135379407: U5 spliceosomal RNA [K14279]
135379408: U5 spliceosomal RNA [K14279]
135379409: U5 spliceosomal RNA [K14279]
135379410: U5 spliceosomal RNA [K14279]
135379411: U5 spliceosomal RNA [K14279]
135379413: U5 spliceosomal RNA [K14279]
135379414: U5 spliceosomal RNA [K14279]
135379415: U5 spliceosomal RNA [K14279]
135379417: U5 spliceosomal RNA [K14279]
135379418: U5 spliceosomal RNA [K14279]
135379419: U5 spliceosomal RNA [K14279]
135379420: U5 spliceosomal RNA [K14279]
135379421: U5 spliceosomal RNA [K14279]
135379422: U5 spliceosomal RNA [K14279]
135379423: U5 spliceosomal RNA [K14279]
135379424: U5 spliceosomal RNA [K14279]
135379425: U5 spliceosomal RNA [K14279]
135379426: U5 spliceosomal RNA [K14279]
135379429: U5 spliceosomal RNA [K14279]
135379430: U5 spliceosomal RNA [K14279]
135379431: U5 spliceosomal RNA [K14279]
135379432: U5 spliceosomal RNA [K14279]
135379433: U5 spliceosomal RNA [K14279]
135379434: U5 spliceosomal RNA [K14279]
135379435: U5 spliceosomal RNA [K14279]
135379436: U5 spliceosomal RNA [K14279]
135379437: U5 spliceosomal RNA [K14279]
135379438: U5 spliceosomal RNA [K14279]
135379440: U5 spliceosomal RNA [K14279]
135379441: U5 spliceosomal RNA [K14279]
135379442: U5 spliceosomal RNA [K14279]
135379443: U5 spliceosomal RNA [K14279]
135379445: U5 spliceosomal RNA [K14279]
135379446: U5 spliceosomal RNA [K14279]
135379447: U5 spliceosomal RNA [K14279]
135379448: U5 spliceosomal RNA [K14279]
135379449: U5 spliceosomal RNA [K14279]
135379450: U5 spliceosomal RNA [K14279]
135379452: U5 spliceosomal RNA [K14279]
135379453: U5 spliceosomal RNA [K14279]
135379454: U5 spliceosomal RNA [K14279]
135379457: U5 spliceosomal RNA [K14279]
135379458: U5 spliceosomal RNA [K14279]
135379459: U5 spliceosomal RNA [K14279]
135379461: U5 spliceosomal RNA [K14279]
135379462: U5 spliceosomal RNA [K14279]
135379464: U5 spliceosomal RNA [K14279]
135379465: U5 spliceosomal RNA [K14279]
135379466: U5 spliceosomal RNA [K14279]
135379467: U5 spliceosomal RNA [K14279]
135379468: U5 spliceosomal RNA [K14279]
135379470: U5 spliceosomal RNA [K14279]
135379471: U5 spliceosomal RNA [K14279]
135379472: U5 spliceosomal RNA [K14279]
135379473: U5 spliceosomal RNA [K14279]
135379475: U5 spliceosomal RNA [K14279]
135379476: U5 spliceosomal RNA [K14279]
135379477: U5 spliceosomal RNA [K14279]
135379478: U5 spliceosomal RNA [K14279]
135379479: U5 spliceosomal RNA [K14279]
135379480: U5 spliceosomal RNA [K14279]
135379481: U5 spliceosomal RNA [K14279]
135379482: U5 spliceosomal RNA [K14279]
135379483: U5 spliceosomal RNA [K14279]
135379484: U5 spliceosomal RNA [K14279]
135379486: U5 spliceosomal RNA [K14279]
135379487: U5 spliceosomal RNA [K14279]
135379488: U5 spliceosomal RNA [K14279]
135379489: U5 spliceosomal RNA [K14279]
135379490: U5 spliceosomal RNA [K14279]
135379492: U5 spliceosomal RNA [K14279]
135379493: U5 spliceosomal RNA [K14279]
135379494: U5 spliceosomal RNA [K14279]
135379495: U5 spliceosomal RNA [K14279]
135379496: U5 spliceosomal RNA [K14279]
135379498: U5 spliceosomal RNA [K14279]
135379499: U5 spliceosomal RNA [K14279]
135379500: U5 spliceosomal RNA [K14279]
135379501: U5 spliceosomal RNA [K14279]
135379502: U5 spliceosomal RNA [K14279]
135379504: U5 spliceosomal RNA [K14279]
135379505: U5 spliceosomal RNA [K14279]
135379506: U5 spliceosomal RNA [K14279]
135379508: U5 spliceosomal RNA [K14279]
135379509: U5 spliceosomal RNA [K14279]
135379511: U5 spliceosomal RNA [K14279]
135379513: U5 spliceosomal RNA [K14279]
135379514: U5 spliceosomal RNA [K14279]
135379520: U5 spliceosomal RNA [K14279]
135379521: U5 spliceosomal RNA [K14279]
135379524: U5 spliceosomal RNA [K14279]
135379525: U5 spliceosomal RNA [K14279]
135379527: U5 spliceosomal RNA [K14279]
135379528: U5 spliceosomal RNA [K14279]
135379529: U5 spliceosomal RNA [K14279]
135379531: U5 spliceosomal RNA [K14279]
135379532: U5 spliceosomal RNA [K14279]
135379535: U5 spliceosomal RNA [K14279]
135379536: U5 spliceosomal RNA [K14279]
135379537: U5 spliceosomal RNA [K14279]
135379539: U5 spliceosomal RNA [K14279]
135379540: U5 spliceosomal RNA [K14279]
135379541: U5 spliceosomal RNA [K14279]
135379542: U5 spliceosomal RNA [K14279]
135379543: U5 spliceosomal RNA [K14279]
135379544: U5 spliceosomal RNA [K14279]
135379545: U5 spliceosomal RNA [K14279]
135379546: U5 spliceosomal RNA [K14279]
135379547: U5 spliceosomal RNA [K14279]
135379548: U5 spliceosomal RNA [K14279]
135379549: U5 spliceosomal RNA [K14279]
135379550: U5 spliceosomal RNA [K14279]
135379551: U5 spliceosomal RNA [K14279]
135379552: U5 spliceosomal RNA [K14279]
135379553: U5 spliceosomal RNA [K14279]
135379554: U5 spliceosomal RNA [K14279]
135379555: U5 spliceosomal RNA [K14279]
135379556: U5 spliceosomal RNA [K14279]
135379564: U5 spliceosomal RNA [K14279]
135379566: U5 spliceosomal RNA [K14279]
135379571: U5 spliceosomal RNA [K14279]
135379577: U5 spliceosomal RNA [K14279]
135379578: U5 spliceosomal RNA [K14279]
135379581: U5 spliceosomal RNA [K14279]
135379585: U5 spliceosomal RNA [K14279]
135379586: U5 spliceosomal RNA [K14279]
135379588: U5 spliceosomal RNA [K14279]
135379589: U5 spliceosomal RNA [K14279]
135379592: U5 spliceosomal RNA [K14279]
135379594: U5 spliceosomal RNA [K14279]
135379601: U5 spliceosomal RNA [K14279]
135379612: U5 spliceosomal RNA [K14279]
135379624: U5 spliceosomal RNA [K14279]
135379635: U5 spliceosomal RNA [K14279]
135379647: U5 spliceosomal RNA [K14279]
135379658: U5 spliceosomal RNA [K14279]
135379670: U5 spliceosomal RNA [K14279]
135379672: U5 spliceosomal RNA [K14279]
135379673: U5 spliceosomal RNA [K14279]
135379674: U5 spliceosomal RNA [K14279]
135379675: U5 spliceosomal RNA [K14279]
135379676: U5 spliceosomal RNA [K14279]
135379679: U5 spliceosomal RNA [K14279]
135379680: U5 spliceosomal RNA [K14279]
135379681: U5 spliceosomal RNA [K14279]
135379682: U5 spliceosomal RNA [K14279]
135379683: U5 spliceosomal RNA [K14279]
135379684: U5 spliceosomal RNA [K14279]
135379685: U5 spliceosomal RNA [K14279]
135379686: U5 spliceosomal RNA [K14279]
135379687: U5 spliceosomal RNA [K14279]
135379688: U5 spliceosomal RNA [K14279]
135379690: U5 spliceosomal RNA [K14279]
135379691: U5 spliceosomal RNA [K14279]
135379692: U5 spliceosomal RNA [K14279]
135379693: U5 spliceosomal RNA [K14279]
135379695: U5 spliceosomal RNA [K14279]
135379696: U5 spliceosomal RNA [K14279]
135379697: U5 spliceosomal RNA [K14279]
135379698: U5 spliceosomal RNA [K14279]
135379699: U5 spliceosomal RNA [K14279]
135379700: U5 spliceosomal RNA [K14279]
135379702: U5 spliceosomal RNA [K14279]
135379703: U5 spliceosomal RNA [K14279]
135379704: U5 spliceosomal RNA [K14279]
135379705: U5 spliceosomal RNA [K14279]
135379706: U5 spliceosomal RNA [K14279]
135379707: U5 spliceosomal RNA [K14279]
135379708: U5 spliceosomal RNA [K14279]
135379709: U5 spliceosomal RNA [K14279]
135379711: U5 spliceosomal RNA [K14279]
135379712: U5 spliceosomal RNA [K14279]
135379714: U5 spliceosomal RNA [K14279]
135379715: U5 spliceosomal RNA [K14279]
135379716: U5 spliceosomal RNA [K14279]
135379717: U5 spliceosomal RNA [K14279]
135379718: U5 spliceosomal RNA [K14279]
135379719: U5 spliceosomal RNA [K14279]
135379720: U5 spliceosomal RNA [K14279]
135379721: U5 spliceosomal RNA [K14279]
135379722: U5 spliceosomal RNA [K14279]
135379723: U5 spliceosomal RNA [K14279]
135379725: U5 spliceosomal RNA [K14279]
135379727: U5 spliceosomal RNA [K14279]
135379728: U5 spliceosomal RNA [K14279]
135379729: U5 spliceosomal RNA [K14279]
135379730: U5 spliceosomal RNA [K14279]
135379731: U5 spliceosomal RNA [K14279]
135379732: U5 spliceosomal RNA [K14279]
135379733: U5 spliceosomal RNA [K14279]
135379734: U5 spliceosomal RNA [K14279]
135379735: U5 spliceosomal RNA [K14279]
135379737: U5 spliceosomal RNA [K14279]
135379738: U5 spliceosomal RNA [K14279]
135379739: U5 spliceosomal RNA [K14279]
135379740: U5 spliceosomal RNA [K14279]
135379741: U5 spliceosomal RNA [K14279]
135379743: U5 spliceosomal RNA [K14279]
135379744: U5 spliceosomal RNA [K14279]
135379745: U5 spliceosomal RNA [K14279]
135379746: U5 spliceosomal RNA [K14279]
135379747: U5 spliceosomal RNA [K14279]
135379749: U5 spliceosomal RNA [K14279]
135379750: U5 spliceosomal RNA [K14279]
135379751: U5 spliceosomal RNA [K14279]
135379752: U5 spliceosomal RNA [K14279]
135379753: U5 spliceosomal RNA [K14279]
135379754: U5 spliceosomal RNA [K14279]
135379755: U5 spliceosomal RNA [K14279]
135379756: U5 spliceosomal RNA [K14279]
135379758: U5 spliceosomal RNA [K14279]
135379759: U5 spliceosomal RNA [K14279]
135379761: U5 spliceosomal RNA [K14279]
135379762: U5 spliceosomal RNA [K14279]
135379763: U5 spliceosomal RNA [K14279]
135379764: U5 spliceosomal RNA [K14279]
135379765: U5 spliceosomal RNA [K14279]
135379766: U5 spliceosomal RNA [K14279]
135379767: U5 spliceosomal RNA [K14279]
135379768: U5 spliceosomal RNA [K14279]
135379769: U5 spliceosomal RNA [K14279]
135379770: U5 spliceosomal RNA [K14279]
135379772: U5 spliceosomal RNA [K14279]
135379774: U5 spliceosomal RNA [K14279]
135379775: U5 spliceosomal RNA [K14279]
135379776: U5 spliceosomal RNA [K14279]
135379777: U5 spliceosomal RNA [K14279]
135379778: U5 spliceosomal RNA [K14279]
135379779: U5 spliceosomal RNA [K14279]
135379780: U5 spliceosomal RNA [K14279]
135379781: U5 spliceosomal RNA [K14279]
135379782: U5 spliceosomal RNA [K14279]
135379784: U5 spliceosomal RNA [K14279]
135379785: U5 spliceosomal RNA [K14279]
135379786: U5 spliceosomal RNA [K14279]
135379787: U5 spliceosomal RNA [K14279]
135379788: U5 spliceosomal RNA [K14279]
135379790: U5 spliceosomal RNA [K14279]
135379791: U5 spliceosomal RNA [K14279]
135379792: U5 spliceosomal RNA [K14279]
135379793: U5 spliceosomal RNA [K14279]
135379794: U5 spliceosomal RNA [K14279]
135379796: U5 spliceosomal RNA [K14279]
135379797: U5 spliceosomal RNA [K14279]
135379798: U5 spliceosomal RNA [K14279]
135379799: U5 spliceosomal RNA [K14279]
135379800: U5 spliceosomal RNA [K14279]
135379801: U5 spliceosomal RNA [K14279]
135379802: U5 spliceosomal RNA [K14279]
135379803: U5 spliceosomal RNA [K14279]
135379804: U5 spliceosomal RNA [K14279]
135379805: U5 spliceosomal RNA [K14279]
135379807: U5 spliceosomal RNA [K14279]
135379808: U5 spliceosomal RNA [K14279]
135379809: U5 spliceosomal RNA [K14279]
135379810: U5 spliceosomal RNA [K14279]
135379811: U5 spliceosomal RNA [K14279]
135379812: U5 spliceosomal RNA [K14279]
135379813: U5 spliceosomal RNA [K14279]
135379814: U5 spliceosomal RNA [K14279]
135379815: U5 spliceosomal RNA [K14279]
135379816: U5 spliceosomal RNA [K14279]
135379818: U5 spliceosomal RNA [K14279]
135379819: U5 spliceosomal RNA [K14279]
135379821: U5 spliceosomal RNA [K14279]
135379822: U5 spliceosomal RNA [K14279]
135379823: U5 spliceosomal RNA [K14279]
135379824: U5 spliceosomal RNA [K14279]
135379825: U5 spliceosomal RNA [K14279]
135379826: U5 spliceosomal RNA [K14279]
135379827: U5 spliceosomal RNA [K14279]
135379828: U5 spliceosomal RNA [K14279]
135379830: U5 spliceosomal RNA [K14279]
135379831: U5 spliceosomal RNA [K14279]
135379832: U5 spliceosomal RNA [K14279]
135379833: U5 spliceosomal RNA [K14279]
135379834: U5 spliceosomal RNA [K14279]
135379835: U5 spliceosomal RNA [K14279]
135379837: U5 spliceosomal RNA [K14279]
135379838: U5 spliceosomal RNA [K14279]
135379839: U5 spliceosomal RNA [K14279]
135379840: U5 spliceosomal RNA [K14279]
135379842: U5 spliceosomal RNA [K14279]
135379843: U5 spliceosomal RNA [K14279]
135379844: U5 spliceosomal RNA [K14279]
135379845: U5 spliceosomal RNA [K14279]
135379846: U5 spliceosomal RNA [K14279]
135379847: U5 spliceosomal RNA [K14279]
135379848: U5 spliceosomal RNA [K14279]
135379849: U5 spliceosomal RNA [K14279]
135379850: U5 spliceosomal RNA [K14279]
135379851: U5 spliceosomal RNA [K14279]
135379854: U5 spliceosomal RNA [K14279]
135379855: U5 spliceosomal RNA [K14279]
135379856: U5 spliceosomal RNA [K14279]
135379857: U5 spliceosomal RNA [K14279]
135379858: U5 spliceosomal RNA [K14279]
135379860: U5 spliceosomal RNA [K14279]
135379861: U5 spliceosomal RNA [K14279]
135379862: U5 spliceosomal RNA [K14279]
135379863: U5 spliceosomal RNA [K14279]
135379864: U5 spliceosomal RNA [K14279]
135379866: U5 spliceosomal RNA [K14279]
135379867: U5 spliceosomal RNA [K14279]
135379869: U5 spliceosomal RNA [K14279]
135379870: U5 spliceosomal RNA [K14279]
135379871: U5 spliceosomal RNA [K14279]
135379872: U5 spliceosomal RNA [K14279]
135379873: U5 spliceosomal RNA [K14279]
135379874: U5 spliceosomal RNA [K14279]
135379875: U5 spliceosomal RNA [K14279]
135379876: U5 spliceosomal RNA [K14279]
135379878: U5 spliceosomal RNA [K14279]
135379879: U5 spliceosomal RNA [K14279]
135379880: U5 spliceosomal RNA [K14279]
135379881: U5 spliceosomal RNA [K14279]
135379882: U5 spliceosomal RNA [K14279]
135379883: U5 spliceosomal RNA [K14279]
135379884: U5 spliceosomal RNA [K14279]
135379885: U5 spliceosomal RNA [K14279]
135379886: U5 spliceosomal RNA [K14279]
135379887: U5 spliceosomal RNA [K14279]
135379889: U5 spliceosomal RNA [K14279]
135379890: U5 spliceosomal RNA [K14279]
135379891: U5 spliceosomal RNA [K14279]
135379892: U5 spliceosomal RNA [K14279]
135379893: U5 spliceosomal RNA [K14279]
135379894: U5 spliceosomal RNA [K14279]
135379895: U5 spliceosomal RNA [K14279]
135379896: U5 spliceosomal RNA [K14279]
135379897: U5 spliceosomal RNA [K14279]
135379898: U5 spliceosomal RNA [K14279]
135379901: U5 spliceosomal RNA [K14279]
135379902: U5 spliceosomal RNA [K14279]
135379903: U5 spliceosomal RNA [K14279]
135379904: U5 spliceosomal RNA [K14279]
135379905: U5 spliceosomal RNA [K14279]
135379906: U5 spliceosomal RNA [K14279]
135379907: U5 spliceosomal RNA [K14279]
135379908: U5 spliceosomal RNA [K14279]
135379909: U5 spliceosomal RNA [K14279]
135379910: U5 spliceosomal RNA [K14279]
135379912: U5 spliceosomal RNA [K14279]
135379913: U5 spliceosomal RNA [K14279]
135379914: U5 spliceosomal RNA [K14279]
135379916: U5 spliceosomal RNA [K14279]
135379917: U5 spliceosomal RNA [K14279]
135379918: U5 spliceosomal RNA [K14279]
135379919: U5 spliceosomal RNA [K14279]
135379920: U5 spliceosomal RNA [K14279]
135379921: U5 spliceosomal RNA [K14279]
135379922: U5 spliceosomal RNA [K14279]
135379924: U5 spliceosomal RNA [K14279]
135379925: U5 spliceosomal RNA [K14279]
135379926: U5 spliceosomal RNA [K14279]
135379927: U5 spliceosomal RNA [K14279]
135379928: U5 spliceosomal RNA [K14279]
135379929: U5 spliceosomal RNA [K14279]
135379930: U5 spliceosomal RNA [K14279]
135379932: U5 spliceosomal RNA [K14279]
135379933: U5 spliceosomal RNA [K14279]
135379934: U5 spliceosomal RNA [K14279]
135379936: U5 spliceosomal RNA [K14279]
135379937: U5 spliceosomal RNA [K14279]
135379938: U5 spliceosomal RNA [K14279]
135379939: U5 spliceosomal RNA [K14279]
135379940: U5 spliceosomal RNA [K14279]
135379941: U5 spliceosomal RNA [K14279]
135379942: U5 spliceosomal RNA [K14279]
135379943: U5 spliceosomal RNA [K14279]
135379944: U5 spliceosomal RNA [K14279]
135379945: U5 spliceosomal RNA [K14279]
135379947: U5 spliceosomal RNA [K14279]
135379948: U5 spliceosomal RNA [K14279]
135379949: U5 spliceosomal RNA [K14279]
135379950: U5 spliceosomal RNA [K14279]
135379951: U5 spliceosomal RNA [K14279]
135379952: U5 spliceosomal RNA [K14279]
135379953: U5 spliceosomal RNA [K14279]
135379954: U5 spliceosomal RNA [K14279]
135379955: U5 spliceosomal RNA [K14279]
135379956: U5 spliceosomal RNA [K14279]
135379958: U5 spliceosomal RNA [K14279]
135379959: U5 spliceosomal RNA [K14279]
135379960: U5 spliceosomal RNA [K14279]
135379961: U5 spliceosomal RNA [K14279]
135379962: U5 spliceosomal RNA [K14279]
135379963: U5 spliceosomal RNA [K14279]
135379964: U5 spliceosomal RNA [K14279]
135379965: U5 spliceosomal RNA [K14279]
135379966: U5 spliceosomal RNA [K14279]
135379967: U5 spliceosomal RNA [K14279]
135379969: U5 spliceosomal RNA [K14279]
135379970: U5 spliceosomal RNA [K14279]
135379971: U5 spliceosomal RNA [K14279]
135379972: U5 spliceosomal RNA [K14279]
135379973: U5 spliceosomal RNA [K14279]
135379975: U5 spliceosomal RNA [K14279]
135379976: U5 spliceosomal RNA [K14279]
135379977: U5 spliceosomal RNA [K14279]
135379978: U5 spliceosomal RNA [K14279]
135379979: U5 spliceosomal RNA [K14279]
135379981: U5 spliceosomal RNA [K14279]
135379982: U5 spliceosomal RNA [K14279]
135379983: U5 spliceosomal RNA [K14279]
135379984: U5 spliceosomal RNA [K14279]
135379985: U5 spliceosomal RNA [K14279]
135379986: U5 spliceosomal RNA [K14279]
135379987: U5 spliceosomal RNA [K14279]
135379988: U5 spliceosomal RNA [K14279]
135379989: U5 spliceosomal RNA [K14279]
135379990: U5 spliceosomal RNA [K14279]
135379993: U5 spliceosomal RNA [K14279]
135379994: U5 spliceosomal RNA [K14279]
135379995: U5 spliceosomal RNA [K14279]
135379996: U5 spliceosomal RNA [K14279]
135379997: U5 spliceosomal RNA [K14279]
135379998: U5 spliceosomal RNA [K14279]
135379999: U5 spliceosomal RNA [K14279]
135380000: U5 spliceosomal RNA [K14279]
135380001: U5 spliceosomal RNA [K14279]
135380002: U5 spliceosomal RNA [K14279]
135380004: U5 spliceosomal RNA [K14279]
135380005: U5 spliceosomal RNA [K14279]
135380006: U5 spliceosomal RNA [K14279]
135380007: U5 spliceosomal RNA [K14279]
135380008: U5 spliceosomal RNA [K14279]
135380009: U5 spliceosomal RNA [K14279]
135380010: U5 spliceosomal RNA [K14279]
135380011: U5 spliceosomal RNA [K14279]
135380012: U5 spliceosomal RNA [K14279]
135380013: U5 spliceosomal RNA [K14279]
135380015: U5 spliceosomal RNA [K14279]
135380016: U5 spliceosomal RNA [K14279]
135380017: U5 spliceosomal RNA [K14279]
135380018: U5 spliceosomal RNA [K14279]
135380019: U5 spliceosomal RNA [K14279]
135380020: U5 spliceosomal RNA [K14279]
135380021: U5 spliceosomal RNA [K14279]
135380022: U5 spliceosomal RNA [K14279]
135380024: U5 spliceosomal RNA [K14279]
135380025: U5 spliceosomal RNA [K14279]
135380027: U5 spliceosomal RNA [K14279]
135380028: U5 spliceosomal RNA [K14279]
135380029: U5 spliceosomal RNA [K14279]
135380030: U5 spliceosomal RNA [K14279]
135380031: U5 spliceosomal RNA [K14279]
135380032: U5 spliceosomal RNA [K14279]
135380033: U5 spliceosomal RNA [K14279]
135380034: U5 spliceosomal RNA [K14279]
135380035: U5 spliceosomal RNA [K14279]
135380036: U5 spliceosomal RNA [K14279]
135380038: U5 spliceosomal RNA [K14279]
135380039: U5 spliceosomal RNA [K14279]
135380040: U5 spliceosomal RNA [K14279]
135380041: U5 spliceosomal RNA [K14279]
135380042: U5 spliceosomal RNA [K14279]
135380043: U5 spliceosomal RNA [K14279]
135380044: U5 spliceosomal RNA [K14279]
135380045: U5 spliceosomal RNA [K14279]
135380046: U5 spliceosomal RNA [K14279]
135380047: U5 spliceosomal RNA [K14279]
135380049: U5 spliceosomal RNA [K14279]
135380050: U5 spliceosomal RNA [K14279]
135380051: U5 spliceosomal RNA [K14279]
135380052: U5 spliceosomal RNA [K14279]
135380053: U5 spliceosomal RNA [K14279]
135380055: U5 spliceosomal RNA [K14279]
135380056: U5 spliceosomal RNA [K14279]
135380057: U5 spliceosomal RNA [K14279]
135380058: U5 spliceosomal RNA [K14279]
135380059: U5 spliceosomal RNA [K14279]
135380061: U5 spliceosomal RNA [K14279]
135380062: U5 spliceosomal RNA [K14279]
135380063: U5 spliceosomal RNA [K14279]
135380064: U5 spliceosomal RNA [K14279]
135380065: U5 spliceosomal RNA [K14279]
135380066: U5 spliceosomal RNA [K14279]
135380067: U5 spliceosomal RNA [K14279]
135380068: U5 spliceosomal RNA [K14279]
135380069: U5 spliceosomal RNA [K14279]
135380070: U5 spliceosomal RNA [K14279]
135380072: U5 spliceosomal RNA [K14279]
135380073: U5 spliceosomal RNA [K14279]
135380074: U5 spliceosomal RNA [K14279]
135380075: U5 spliceosomal RNA [K14279]
135380076: U5 spliceosomal RNA [K14279]
135380077: U5 spliceosomal RNA [K14279]
135380078: U5 spliceosomal RNA [K14279]
135380079: U5 spliceosomal RNA [K14279]
135380080: U5 spliceosomal RNA [K14279]
135380081: U5 spliceosomal RNA [K14279]
135380083: U5 spliceosomal RNA [K14279]
135380084: U5 spliceosomal RNA [K14279]
135380086: U5 spliceosomal RNA [K14279]
135380087: U5 spliceosomal RNA [K14279]
135380088: U5 spliceosomal RNA [K14279]
135380090: U5 spliceosomal RNA [K14279]
135380091: U5 spliceosomal RNA [K14279]
135380092: U5 spliceosomal RNA [K14279]
135380093: U5 spliceosomal RNA [K14279]
135380094: U5 spliceosomal RNA [K14279]
135380096: U5 spliceosomal RNA [K14279]
135380097: U5 spliceosomal RNA [K14279]
135380098: U5 spliceosomal RNA [K14279]
135380099: U5 spliceosomal RNA [K14279]
135380100: U5 spliceosomal RNA [K14279]
135380102: U5 spliceosomal RNA [K14279]
135380103: U5 spliceosomal RNA [K14279]
135380104: U5 spliceosomal RNA [K14279]
135380105: U5 spliceosomal RNA [K14279]
135380106: U5 spliceosomal RNA [K14279]
135380108: U5 spliceosomal RNA [K14279]
135380109: U5 spliceosomal RNA [K14279]
135380110: U5 spliceosomal RNA [K14279]
135380111: U5 spliceosomal RNA [K14279]
135380112: U5 spliceosomal RNA [K14279]
135380113: U5 spliceosomal RNA [K14279]
135380114: U5 spliceosomal RNA [K14279]
135380115: U5 spliceosomal RNA [K14279]
135380116: U5 spliceosomal RNA [K14279]
135380118: U5 spliceosomal RNA [K14279]
135380120: U5 spliceosomal RNA [K14279]
135380121: U5 spliceosomal RNA [K14279]
135380122: U5 spliceosomal RNA [K14279]
135380123: U5 spliceosomal RNA [K14279]
135380124: U5 spliceosomal RNA [K14279]
135380125: U5 spliceosomal RNA [K14279]
135380126: U5 spliceosomal RNA [K14279]
135380127: U5 spliceosomal RNA [K14279]
135380128: U5 spliceosomal RNA [K14279]
135380129: U5 spliceosomal RNA [K14279]
135380131: U5 spliceosomal RNA [K14279]
135380132: U5 spliceosomal RNA [K14279]
135380134: U5 spliceosomal RNA [K14279]
135380135: U5 spliceosomal RNA [K14279]
135380136: U5 spliceosomal RNA [K14279]
135380137: U5 spliceosomal RNA [K14279]
135380138: U5 spliceosomal RNA [K14279]
135380139: U5 spliceosomal RNA [K14279]
135380140: U5 spliceosomal RNA [K14279]
135380141: U5 spliceosomal RNA [K14279]
135380143: U5 spliceosomal RNA [K14279]
135380144: U5 spliceosomal RNA [K14279]
135380145: U5 spliceosomal RNA [K14279]
135380146: U5 spliceosomal RNA [K14279]
135380147: U5 spliceosomal RNA [K14279]
135399354: U5 spliceosomal RNA [K14279]
135401779: U5 spliceosomal RNA [K14279]
Cwc25 (135377447): pre-mRNA-splicing factor CWC25 [K28450]
135394658: splicing factor YJU2 [K28527]

Name of this pathway: Spliceosome - Ornithodoros turicata (relapsing fever tick)
KEGG pathway oti03040
Class: Genetic Information Processing > Transcription
